Organism: Pisum sativum
Source: MapMan bin assignment (PLAZA 5.0)

Genes assigned to this bin (1):
- Psat6g005320

MapMan bin: Cell cycle organisation > organelle division > plastid division > FtsZ ring placement > assembly regulator (ARC6)
Identifier: 13.6.1.2.5
Parent bin: Cell cycle organisation > organelle division > plastid division > FtsZ ring placement
